MapMan bin: 18 > 4 > 3 > 1 > 3
Species: Solanum tuberosum
Database: MapMan bin assignment (Mercator4 v7, UniTato)
Identifier: 18.4.3.1.3
Parent bin: 18 > 4 > 3 > 1

Genes assigned to this bin (2):
- Soltu.DM.04G021230
- Soltu.DM.06G029010
